CMP-3-deoxy-D-manno-octulosonate biosynthesis in Aquisphaera giovannonii

Class: Nucleotide-sugar biosynthesis. Proteins placed by automatic annotation (unreviewed entries).

Sub-pathway: CMP-3-deoxy-D-manno-octulosonate from 3-deoxy-D-manno-octulosonate and CTP
Step 1 of 1: 3-deoxy-manno-octulosonate cytidylyltransferase (EC 2.7.7.38). Genes: kpsU (OJF2_57080, A0A5B9WAS7)
  3-deoxy-alpha-D-manno-oct-2-ulosonate + CTP = CMP-3-deoxy-beta-D-manno-octulosonate + diphosphate [RHEA:23448]
